N(7)-methylguanine-tRNA biosynthesis in Allosaccharopolyspora coralli

Class: tRNA modification. Proteins placed by automatic annotation (unreviewed entries).

Member: tRNA (guanine(46)-N(7))-methyltransferase (EC 2.1.1.33). Genes: trmB (GIY23_22050, A0A5Q3QBT8)
  guanosine(46) in tRNA + S-adenosyl-L-methionine = N(7)-methylguanosine(46) in tRNA + S-adenosyl-L-homocysteine [RHEA:42708]
